Organism: Saezia sanguinis. Proteins placed by automatic annotation (unreviewed entries).

Member: dTDP-4-dehydrorhamnose 3,5-epimerase (EC 5.1.3.13). Genes: rfbC (CUZ56_02271, A0A433SBS4)
  dTDP-4-dehydro-6-deoxy-alpha-D-glucose = dTDP-4-dehydro-beta-L-rhamnose [RHEA:16969]
Member: dTDP-4-dehydrorhamnose reductase (EC 1.1.1.133). Genes: rmlD (CUZ56_02270, A0A433SBS0)
  dTDP-beta-L-rhamnose + NADP(+) = dTDP-4-dehydro-beta-L-rhamnose + NADPH + H(+) [RHEA:21796]

Pathway: dTDP-L-rhamnose biosynthesis (carbohydrate biosynthesis) in Saezia sanguinis.
